One subsystem of 2690837.3 (emmamglass/ProbioticsAndWomensHealth), a genome-scale metabolic model of Eggerthella guodeyinii: 11 reactions and 7 genes.
The model file names no subsystems; reactions are grouped by the subsystem or pathway that their identifiers have in BiGG, VMH, KEGG or MetaCyc, so a group may be only a fragment of its pathway.
Identifiers like bih:BIP78_1183 are KEGG genes, often of other species, which seem to stand in for this genome's matching genes.

1. Pyridoxine:oxygen oxidoreductase (deaminating), EC 1.1.3.12, 1.4.3.5
   Pyridoxol + O2 -> Pyridoxal + H2O2  (cytosol)
   Genes: bih:BIP78_1183 or elm:ELI_2115 or metz:METMT2_0748

2. Rxnbwi-11.D, EC 2.7.1.35
   ATP + Pyridoxal <-> ADP + Pyridoxal phosphate + H+  (cytosol)
   Genes: ele:Elen_2994

3. Pyridoxamine:oxygen oxidoreductase (deaminating), EC 1.4.3.5
   PM + H2O + O2 -> NH3 + H2O2 + Pyridoxal  (cytosol)
   Genes: bih:BIP78_1183 or elm:ELI_2115 or metz:METMT2_0748

4. O-Phospho-4-hydroxy-L-threonine:2-oxoglutarate aminotransferase, EC 2.6.1.52
   4-(Phosphonooxy)-threonine + 2-Oxoglutarate <-> 2-Oxo-3-hydroxy-4-phosphobutanoate + L-Glutamate  (cytosol)
   Genes: ele:Elen_1324

5. NAD-dependent threonine 4-phosphate dehydrogenase, EC 1.1.1.262
   NAD + 4-(Phosphonooxy)-threonine <-> 2-Amino-3-oxo-4-phosphonooxybutyrate + NADH + H+  (cytosol)
   Genes: rhj:HZY79_12550

6. rxn05116
   H+ + 2-Amino-3-oxo-4-phosphonooxybutyrate -> 3-Amino-2-oxopropyl phosphate + CO2  (cytosol)
   Genes: rhj:HZY79_12550

7. 2.7.1.35 (Plastidal), EC 2.7.1.-
   ATP + Pyridoxol <-> ADP + H+ + Pyridoxine phosphate  (cytosol)
   Genes: ele:Elen_2994

8. 1.4.3.5 (Plastidal)
   O2 + Pyridoxine phosphate -> Pyridoxal phosphate + H2O2  (cytosol)
   Genes: bih:BIP78_1183 or elm:ELI_2115 or metz:METMT2_0748

9. 2.7.1.35 (Plastidal)
   ATP + PM <-> ADP + H+ + Pyridoxamine phosphate  (cytosol)
   Genes: ele:Elen_2994

10. 1.4.3.5 (Plastidal)
   Pyridoxamine phosphate + H2O + O2 -> NH3 + Pyridoxal phosphate + H2O2  (cytosol)
   Genes: bih:BIP78_1183 or elm:ELI_2115 or metz:METMT2_0748

11. O-Phospho-4-hydroxy-L-threonine phospho-lyase (adding water), EC 4.2.3.1
   H2O + 4-(Phosphonooxy)-threonine -> 4-Hydroxy-L-threonine + Phosphate  (cytosol)
   Genes: ele:Elen_0567

Genes: bih:BIP78_1183, elm:ELI_2115, metz:METMT2_0748, ele:Elen_1324, rhj:HZY79_12550, ele:Elen_2994, ele:Elen_0567

Subsystem: Vitamin B6 metabolism